# Folate transport and metabolism - Runella rosea
KEGG pathway run04981
Organism: Runella rosea (Prokaryotes > Bacteria > Bacteroidota > Runella)
The steps and any description are KEGG's general ones. This genome's genes are matched to them by orthology.
Class: Organismal Systems > Digestive system

## Genes
DR864_11725: 5-formyltetrahydrofolate cyclo-ligase [K01934; EC 6.3.3.2]
DR864_02675: dihydrofolate reductase [K00287; EC 1.5.1.3]
DR864_12535: dihydrofolate reductase [K00287; EC 1.5.1.3]
glyA (DR864_16360): serine hydroxymethyltransferase [K00600; EC 2.1.2.1]
DR864_25485: thymidylate synthase [K00560; EC 2.1.1.45]
DR864_27475: methionine synthase [K00548; EC 2.1.1.13]
